UMP biosynthesis via salvage pathway in Agelaius phoeniceus

Class: Pyrimidine metabolism. Proteins placed by automatic annotation (unreviewed entries).

Sub-pathway: UMP from uridine
Step 1 of 1: uridine/cytidine kinase (EC 2.7.1.48). Genes: Uckl1_0 (AGEPHO_R03362, A0A7K7JUW5), Uckl1_1 (AGEPHO_R03943, A0A7K7JV80), Uck1 (AGEPHO_R14138, A0A7K7K1X7)
  uridine + ATP = UMP + ADP + H(+) [RHEA:16825]
  cytidine + ATP = CMP + ADP + H(+) [RHEA:24674]
Step 1 of 1: uridine/cytidine kinase (EC 2.7.1.48). Genes: Uck2 (AGEPHO_R12570, A0A7K7K2Q5)
  cytidine + ATP = CMP + ADP + H(+) [RHEA:24674]
  uridine + ATP = UMP + ADP + H(+) [RHEA:16825]

Sub-pathway: uracil from uridine (phosphorylase route)
Step 1 of 1: uridine phosphorylase (EC 2.4.2.3); pyrimidine-nucleoside phosphorylase (EC 2.4.2.2). Genes: Upp1 (AGEPHO_R01747, A0A7K7JDQ3), Upp2 (AGEPHO_R14623, A0A7K7JP96)
  uridine + phosphate = alpha-D-ribose 1-phosphate + uracil [RHEA:24388]
